MapMan bin: RNA biosynthesis > transcriptional regulation > transcription factor (SRS)
Species: Solanum tuberosum
Database: MapMan bin assignment (PLAZA 5.0)
Identifier: 15.5.45
Parent bin: RNA biosynthesis > transcriptional regulation

Genes assigned to this bin (7):
LOC102593096, LOC102600089, LOC102578710, LOC102598483, LOC102581821, PGSC0003DMG400030969, PGSC0003DMG400009453
